Terpenoid backbone biosynthesis in unclassified Alistipes (metagenomic species pangenome msp_0523)
Subsystem of Gut microbiome atlas model msp_0523, a genome-scale metabolic model of unclassified Alistipes (metagenomic species pangenome msp_0523). It holds 16 reactions.
The model file names no subsystems; reactions are grouped by the subsystem or pathway that their identifiers have in BiGG, VMH, KEGG or MetaCyc, so a group may be only a fragment of its pathway.

1. (R)-Mevalonate:NAD+ oxidoreductase (CoA-acetylating), EC 1.1.1.88
   2 NAD + CoA + Mevalonic acid <-> 2 NADH + 2 H+ + HMG-CoA  (cytosol)

2. ATP:(R)-5-phosphomevalonate phosphotransferase, EC 2.7.4.2
   ATP + 5-phosphomevalonate <-> ADP + 5-diphosphomevalonate  (cytosol)

3. ATP:(R)-5-diphosphomevalonate carboxy-lyase (dehydrating), EC 4.1.1.33
   ATP + 5-diphosphomevalonate -> ADP + Phosphate + CO2 + Isopentenyldiphosphate  (cytosol)

4. Isopentenyl-diphosphate delta3-delta2-isomerase, EC 5.3.3.2
   Isopentenyldiphosphate <-> DMAPP  (cytosol)

5. Dimethylallyl-diphosphate:isopentenyl-diphosphate, EC 2.5.1.1, 2.5.1.10, 2.5.1.29
   Isopentenyldiphosphate + DMAPP -> PPi + Geranyldiphosphate  (cytosol)

6. Geranyl-diphosphate:isopentenyl-diphosphate geranyltrans-transferase, EC 2.5.1.1, 2.5.1.10, 2.5.1.29
   Isopentenyldiphosphate + Geranyldiphosphate -> PPi + Farnesyldiphosphate  (cytosol)

7. trans,trans-Farnesyl-diphosphate:isopentenyl-diphosphate, EC 2.5.1.29
   Isopentenyldiphosphate + Farnesyldiphosphate -> PPi + Geranylgeranyl diphosphate  (cytosol)

8. decaprenyl synthase, EC 2.5.1.91
   7 Isopentenyldiphosphate + Farnesyldiphosphate -> 7 PPi + all trans Decaprenyl diphosphate  (cytosol)

9. di-trans,poly-cis-Decaprenyl-diphosphate:isopentenyl-diphosphate, EC 2.5.1.31
   7 Isopentenyldiphosphate + trans,trans,cis-Geranylgeranyl diphosphate -> 7 PPi + Bactoprenyl diphosphate  (cytosol)

10. CTP: 2-C-Methyl-D-erythritol 4-phosphate cytidylyltransferase, EC 2.7.7.60
   CTP + 2-C-methyl-D-erythritol4-phosphate <-> PPi + 4--cytidine5-diphospho-2-C-methyl-D-erythritol  (cytosol)

11. ATP: 4-(Cytidine 5'-diphospho)-2-C-methyl-D-erythritol, EC 2.7.1.148
   ATP + 4--cytidine5-diphospho-2-C-methyl-D-erythritol <-> ADP + 2-phospho-4--cytidine5-diphospho-2-C-methyl-D-erythritol  (cytosol)

12. 2-Phospho-4-(cytidine 5'-diphospho)-2-C-methyl-D-erythritol, EC 4.6.1.12
   CMP + 2-C-methyl-D-erythritol2-4-cyclodiphosphate -> 2-phospho-4--cytidine5-diphospho-2-C-methyl-D-erythritol  (cytosol)

13. 1-Deoxy-D-xylulose-5-phosphate isomeroreductase, EC 1.1.1.267
   NADP + 2-C-methyl-D-erythritol4-phosphate <-> NADPH + H+ + 1-deoxy-D-xylulose5-phosphate  (cytosol)

14. (E)-4-hydroxy-3-methylbut-2-en-1-yl-diphosphate:oxidized ferredoxinoxidoreductase (hydrating), EC 1.17.7.1
   2-C-methyl-D-erythritol2-4-cyclodiphosphate + 2 Reducedferredoxin <-> H2O + 1-Hydroxy-2-methyl-2-butenyl 4-diphosphate + 2 Oxidizedferredoxin  (cytosol)

15. isopentenyl-diphosphate:NAD(P)+ oxidoreductase, EC 1.17.1.2
   NADPH + H+ + 1-Hydroxy-2-methyl-2-butenyl 4-diphosphate -> H2O + NADP + Isopentenyldiphosphate  (cytosol)

16. 1-hydroxy-2-methyl-2-(E)-butenyl 4-diphosphate reductase (dmpp), EC 1.17.1.2
   NADH + H+ + 1-Hydroxy-2-methyl-2-butenyl 4-diphosphate -> H2O + NAD + DMAPP  (cytosol)